Pathway: Glycerophospholipid metabolism - Providencia rustigianii
KEGG pathway prj00564
Organism: Providencia rustigianii (Prokaryotes > Bacteria > Enterobacteria > Providencia)
Projected from a reference pathway through KEGG orthologs, so not all of it need apply to this organism.
Class: Metabolism > Lipid metabolism

[Phosphatidylethanolamine (PE) biosynthesis, PA => PS => PE (module M00093, complete in this genome)]
1) Phosphatidate => CDP-diacylglycerol. CTP + Phosphatidate <=> Diphosphate + CDP-diacylglycerol (R01799, EC 2.7.7.41). Catalysed by phosphatidate cytidylyltransferase: cdsA_1 (NCTC6933_03151), cdsA_2 (NCTC6933_03891).
2) CDP-diacylglycerol => Phosphatidylserine. CDP-diacylglycerol + L-Serine <=> CMP + Phosphatidylserine (R01800, EC 2.7.8.8). Catalysed by CDP-diacylglycerol---serine O-phosphatidyltransferase: pssA (NCTC6933_01025).
3) Phosphatidylserine => Phosphatidylethanolamine. Phosphatidylserine <=> Phosphatidylethanolamine + CO2 (R02055, EC 4.1.1.65). Catalysed by phosphatidylserine decarboxylase: psd (NCTC6933_03705).

[Further reactions]
- 1,2-Diacyl-sn-glycerol => Phosphatidate. ATP + 1,2-Diacyl-sn-glycerol <=> ADP + Phosphatidate (R02240, EC 2.7.1.107). Catalysed by diacylglycerol kinase (ATP): dgkA (NCTC6933_00513).
- Phosphatidylcholine => 1-Acyl-sn-glycero-3-phosphocholine. Phosphatidylcholine + H2O <=> 1-Acyl-sn-glycero-3-phosphocholine + Fatty acid (R01315, EC 3.1.1.4). Catalysed by phospholipase A1/A2: pldA (NCTC6933_03712).
- Phosphatidylcholine => 2-Acyl-sn-glycero-3-phosphocholine. Phosphatidylcholine + H2O <=> 2-Acyl-sn-glycero-3-phosphocholine + Fatty acid (R01316, EC 3.1.1.32). Catalysed by phospholipase A1/A2: pldA.
- sn-Glycero-3-phosphocholine => sn-Glycerol 3-phosphate + Choline. sn-Glycero-3-phosphocholine + H2O <=> Choline + sn-Glycerol 3-phosphate (R01030, EC 3.1.4.46). Catalysed by glycerophosphoryl diester phosphodiesterase: glpQ (NCTC6933_03410), ugpQ (NCTC6933_03462).
- sn-Glycerol 3-phosphate <=> Glycerone phosphate. sn-Glycerol 3-phosphate + NAD+ <=> Glycerone phosphate + NADH + H+ (R00842, EC 1.1.1.94). Catalysed by glycerol-3-phosphate dehydrogenase (NAD(P)+): gpsA (NCTC6933_03912).
- 1-Acyl-sn-glycerol 3-phosphate => Phosphatidate. Phosphatidate + CoA <=> 1-Acyl-sn-glycerol 3-phosphate + Acyl-CoA (R02241, EC 2.3.1.51). Catalysed by 1-acyl-sn-glycerol-3-phosphate acyltransferase: plsC (NCTC6933_03214).
- sn-Glycerol 3-phosphate <=> Glycerone phosphate. sn-Glycerol 3-phosphate + NADP+ <=> Glycerone phosphate + NADPH + H+ (R00844, EC 1.1.1.94). Catalysed by glycerol-3-phosphate dehydrogenase (NAD(P)+): gpsA.
- sn-Glycerol 3-phosphate <=> Glycerone phosphate. sn-Glycerol 3-phosphate + FAD <=> Glycerone phosphate + FADH2 (R00848, EC 1.1.5.3). Catalysed by glycerol-3-phosphate dehydrogenase: glpD_1 (NCTC6933_00277), lhgO_2 (NCTC6933_02965), glpA (NCTC6933_03408); glycerol-3-phosphate dehydrogenase subunit B: glpB (NCTC6933_03407); glycerol-3-phosphate dehydrogenase subunit C: glpC (NCTC6933_03406).
- sn-Glycerol 3-phosphate => 1-Acyl-sn-glycerol 3-phosphate. sn-Glycerol 3-phosphate + Acyl-CoA <=> 1-Acyl-sn-glycerol 3-phosphate + CoA (R00851, EC 2.3.1.15). Catalysed by glycerol-3-phosphate O-acyltransferase: plsB_1 (NCTC6933_00511).
- sn-Glycerol 3-phosphate => 1-Acyl-sn-glycerol 3-phosphate. Acyl phosphate + sn-Glycerol 3-phosphate <=> 1-Acyl-sn-glycerol 3-phosphate + Orthophosphate (R12241, EC 2.3.1.275). Catalysed by acyl phosphate:glycerol-3-phosphate acyltransferase: plsY (NCTC6933_03236).
- Phosphatidylserine => 2-Acyl-sn-glycero-3-phosphoserine. Phosphatidylserine + H2O <=> 2-Acyl-sn-glycero-3-phosphoserine + Fatty acid (R04034, EC 3.1.1.32). Catalysed by phospholipase A1/A2: pldA.
- Phosphatidylethanolamine => 1-Acyl-sn-glycero-3-phosphoethanolamine. Phosphatidylethanolamine + H2O <=> 1-Acyl-sn-glycero-3-phosphoethanolamine + Fatty acid (R02053, EC 3.1.1.4). Catalysed by phospholipase A1/A2: pldA.
- sn-Glycero-3-phosphoethanolamine => Ethanolamine + sn-Glycerol 3-phosphate. sn-Glycero-3-phosphoethanolamine + H2O <=> Ethanolamine + sn-Glycerol 3-phosphate (R01470, EC 3.1.4.46). Catalysed by glycerophosphoryl diester phosphodiesterase: glpQ, ugpQ.
- Phosphatidylethanolamine => 2-Acyl-sn-glycero-3-phosphoethanolamine. Phosphatidylethanolamine + H2O <=> 2-Acyl-sn-glycero-3-phosphoethanolamine + Fatty acid (R02054, EC 3.1.1.32). Catalysed by phospholipase A1/A2: pldA.
- 2-Acyl-sn-glycero-3-phosphoethanolamine => Phosphatidylethanolamine. Acyl-[acyl-carrier protein] + 2-Acyl-sn-glycero-3-phosphoethanolamine <=> Acyl-carrier protein + Phosphatidylethanolamine (R04864, EC 2.3.1.40). Catalysed by acyl-[acyl-carrier-protein]-phospholipid O-acyltransferase / long-chain-fatty-acid--[acyl-carrier-protein] ligase: aas (NCTC6933_00986).
- CDP-diacylglycerol => Phosphatidate. CDP-diacylglycerol + H2O <=> CMP + Phosphatidate (R01797, EC 3.6.1.26). Catalysed by CDP-diacylglycerol pyrophosphatase: cdh (NCTC6933_03680).
- CDP-diacylglycerol => Phosphatidylglycerophosphate. CDP-diacylglycerol + sn-Glycerol 3-phosphate <=> CMP + Phosphatidylglycerophosphate (R01801, EC 2.7.8.5). Catalysed by CDP-diacylglycerol---glycerol-3-phosphate 3-phosphatidyltransferase: pgsA (NCTC6933_01581).
- Phosphatidylglycerophosphate => Phosphatidylglycerol. Phosphatidylglycerophosphate + H2O <=> Phosphatidylglycerol + Orthophosphate (R02029, EC 3.1.3.27). Catalysed by phosphatidylglycerophosphatase A: pgpA (NCTC6933_00809); phosphatidylglycerophosphatase B: pgpB (NCTC6933_01982).
- Phosphatidylglycerol => Cardiolipin. 2 Phosphatidylglycerol <=> Cardiolipin + Glycerol (R07390, EC 2.7.8.-). Catalysed by cardiolipin synthase A/B: cls (NCTC6933_02013).

[Other genes on the map]
- NCTC6933_03710: lysophospholipase L2 [K01048; EC 3.1.1.5]

[Modules complete in this genome]
- Phosphatidylethanolamine (PE) biosynthesis, PA => PS => PE (M00093)
